Organism: Cucumis sativus L.
Source: MapMan bin assignment (PLAZA 5.0)

Genes assigned to this bin (1):
- CsaV3_4G031270

MapMan bin: RNA biosynthesis > RNA polymerase II-dependent transcription > transcription co-activation > MEDIATOR complex > regulatory kinase module > component CDK8
Identifier: 15.3.4.4.4.3
Parent bin: RNA biosynthesis > RNA polymerase II-dependent transcription > transcription co-activation > MEDIATOR complex > regulatory kinase module
